L-valine biosynthesis in Lonepinella koalarum

Class: Amino-acid biosynthesis. Proteins placed by automatic annotation (unreviewed entries).

Sub-pathway: L-valine from pyruvate
Step 1 of 4: acetolactate synthase (EC 2.2.1.6). Genes: EV692_1829 (A0A4R1KU95), EV692_1828 (A0A4R1KV83), EV692_0156 (A0A4V2PUL6)
  2 pyruvate + H(+) = (2S)-2-acetolactate + CO2 [RHEA:25249]
Step 2 of 4: ketol-acid reductoisomerase (NADP(+)) (EC 1.1.1.86); ketol-acid reductoisomerase [NAD(P)(+)] (EC 1.1.1.383). Genes: ilvC (EV692_2183, A0A4R1KPY9)
  (2R)-2,3-dihydroxy-3-methylbutanoate + NADP(+) = (2S)-2-acetolactate + NADPH + H(+) [RHEA:22068]
  (2R,3R)-2,3-dihydroxy-3-methylpentanoate + NADP(+) = (S)-2-ethyl-2-hydroxy-3-oxobutanoate + NADPH + H(+) [RHEA:13493]
Step 3 of 4: dihydroxy-acid dehydratase (EC 4.2.1.9). Genes: ilvD (EV692_0158, A0A4R1L2H4)
  (2R,3R)-2,3-dihydroxy-3-methylpentanoate = (S)-3-methyl-2-oxopentanoate + H2O [RHEA:27694]
  (2R)-2,3-dihydroxy-3-methylbutanoate = 3-methyl-2-oxobutanoate + H2O [RHEA:24809]
Step 4 of 4: branched-chain-amino-acid transaminase (EC 2.6.1.42). Genes: EV692_1899 (A0A4R1KSZ0)
  L-valine + 2-oxoglutarate = 3-methyl-2-oxobutanoate + L-glutamate [RHEA:24813]
  L-isoleucine + 2-oxoglutarate = (S)-3-methyl-2-oxopentanoate + L-glutamate [RHEA:24801]
  L-leucine + 2-oxoglutarate = 4-methyl-2-oxopentanoate + L-glutamate [RHEA:18321]
